Pathway: Fructose and mannose metabolism - Acetobacter sp. JWB
KEGG pathway acet00051
Organism: Acetobacter sp. JWB (Prokaryotes > Bacteria > Alphaproteobacteria > Acetobacter)
The steps and any description are KEGG's general ones. This genome's genes are matched to them by orthology.
Class: Metabolism > Carbohydrate metabolism

GDP-Man biosynthesis, Fru-6P => GDP-Man (module M01000, complete in this genome):
1. D-Fructose 6-phosphate <=> D-Mannose 6-phosphate. D-Mannose 6-phosphate <=> D-Fructose 6-phosphate (R00772, EC 5.3.1.8). Catalysed by mannose-1-phosphate guanylyltransferase / mannose-6-phosphate isomerase: DS739_09170.
2. D-Mannose 6-phosphate <=> D-Mannose 1-phosphate (R01818, EC 5.4.2.8). Catalysed by phosphomannomutase: DS739_05830.
3. D-Mannose 1-phosphate => GDP-mannose. GTP + D-Mannose 1-phosphate <=> Diphosphate + GDP-mannose (R00885, EC 2.7.7.13). Catalysed by mannose-1-phosphate guanylyltransferase / mannose-6-phosphate isomerase: DS739_09170.

Further reactions:
* D-Fructose => D-Fructose 6-phosphate. ATP + D-Fructose <=> ADP + D-Fructose 6-phosphate (R00760, EC 2.7.1.4). Catalysed by fructokinase: DS739_07715.
* D-Fructose 1,6-bisphosphate => D-Fructose 6-phosphate. D-Fructose 1,6-bisphosphate + H2O <=> D-Fructose 6-phosphate + Orthophosphate (R00762, EC 3.1.3.11). Catalysed by fructose-1,6-bisphosphatase II / sedoheptulose-1,7-bisphosphatase: glpX (DS739_10485).
* D-Fructose 1,6-bisphosphate <=> D-Glyceraldehyde 3-phosphate. D-Fructose 1,6-bisphosphate <=> Glycerone phosphate + D-Glyceraldehyde 3-phosphate (R01068, EC 4.1.2.13). Catalysed by fructose-bisphosphate aldolase, class I: DS739_01445.
* D-Glyceraldehyde 3-phosphate <=> Glycerone phosphate (R01015, EC 5.3.1.1). Catalysed by triosephosphate isomerase (TIM): DS739_06360.
* D-Fructose 1-phosphate <=> Glycerone phosphate + D-Glyceraldehyde (R02568, EC 4.1.2.13). Catalysed by fructose-bisphosphate aldolase, class I: DS739_01445.
* Mannitol <=> D-Fructose. Mannitol + NAD+ <=> D-Fructose + NADH + H+ (R00868, EC 1.1.1.67). Catalysed by mannitol 2-dehydrogenase: DS739_05385.

Modules complete in this genome:
* GDP-Man biosynthesis, Fru-6P => GDP-Man (M01000)
